L-threonine biosynthesis in Brevibacterium casei S18

Class: Amino-acid biosynthesis. Proteins placed by automatic annotation (unreviewed entries).

Sub-pathway: L-threonine from L-aspartate
Step 1 of 5: aspartate kinase (EC 2.7.2.4). Genes: C272_15035 (K9AV52)
  L-aspartate + ATP = 4-phospho-L-aspartate + ADP [RHEA:23776]
Step 2 of 5: aspartate-semialdehyde dehydrogenase (EC 1.2.1.11). Genes: asd (C272_15040, K9AGY8)
  L-aspartate 4-semialdehyde + phosphate + NADP(+) = 4-phospho-L-aspartate + NADPH + H(+) [RHEA:24284]
Step 3 of 5: homoserine dehydrogenase (EC 1.1.1.3). Genes: C272_02040 (K9APZ6)
  L-homoserine + NAD(+) = L-aspartate 4-semialdehyde + NADH + H(+) [RHEA:15757]
  L-homoserine + NADP(+) = L-aspartate 4-semialdehyde + NADPH + H(+) [RHEA:15761]
Step 4 of 5: homoserine kinase (EC 2.7.1.39). Genes: thrB (C272_02050, K9B6X2)
  L-homoserine + ATP = O-phospho-L-homoserine + ADP + H(+) [RHEA:13985]
Step 5 of 5: threonine synthase (EC 4.2.3.1). Genes: C272_02045 (K9AQD8)
  O-phospho-L-homoserine + H2O = L-threonine + phosphate [RHEA:10840]
